Organism: Leminorella richardii NCTC12151, genome GCF_900478135.1 (Gammaproteobacteria); 11 of 11 orthologous groups of one pathway present.

- PrsA, Phosphoribosylpyrophosphate synthetase (COG0462; EC 2.7.6.1): DQM29_RS09935 (WP_111740548.1, 315 aa)
- HisG, ATP phosphoribosyltransferase (COG0040; EC 2.4.2.17): DQM29_RS07625 (WP_111740126.1, 299 aa)
- HisI2, Phosphoribosyl-ATP pyrophosphohydrolase (COG0140; EC 3.6.1.31): DQM29_RS07590 (WP_111740120.1, 206 aa)
- HisI1, Phosphoribosyl-AMP cyclohydrolase (COG0139; EC 3.5.4.19): DQM29_RS07590 (WP_111740120.1, 206 aa)
- HisA, Phosphoribosylformimino-5-aminoimidazole carboxamide ribonucleotide (ProFAR) isomerase (COG0106; EC 5.3.1.16): DQM29_RS07600 (WP_111740122.1, 245 aa)
- HisF, Imidazole glycerol-phosphate, synthase subunit (COG0107; EC 4.3.2.10): DQM29_RS07595 (WP_111740121.1, 258 aa)
- HisH, Imidazole glycerol-phosphate synthase, glutamine amidotransferase subunit (COG0118; EC 4.3.2.10): DQM29_RS07605 (WP_111740123.1, 195 aa)
- HisB2, Imidazole glycerol-phosphate dehydratase (COG0131; EC 4.2.1.19): DQM29_RS07610 (WP_111740124.1, 355 aa)
- HisB1/GmhB, Histidinol phosphatase, HAD superfamily (COG0241; EC 3.1.3.15): DQM29_RS07610 (WP_111740124.1, 355 aa), DQM29_RS13240 (WP_111741123.1, 188 aa)
- HIS2, Histidinol phosphatase, PHP family (COG1387; EC 3.1.3.15): DQM29_RS10005 (WP_111740561.1, 245 aa), DQM29_RS13140 (WP_197708829.1, 251 aa)
- HisD, Histidinol dehydrogenase (COG0141; EC 1.1.1.23): DQM29_RS07620 (WP_111740125.1, 434 aa)

Pathway or system: Histidine biosynthesis.
